Pathway: One carbon pool by folate - Aurantivibrio infirmus 4NH20-0068
KEGG pathway aif00670
Organism: Aurantivibrio infirmus 4NH20-0068
The steps and any description are KEGG's general ones. This genome's genes are matched to them by orthology.
Only part of this genome's gene assignments is listed here.
Class: Metabolism > Metabolism of cofactors and vitamins

[Reactions]
L-Methionine => S-Adenosyl-L-methionine. Orthophosphate + Diphosphate + S-Adenosyl-L-methionine <=> ATP + L-Methionine + H2O (R00177, EC 2.5.1.6). Catalysed by S-adenosylmethionine synthetase: metK (NBRC116181_01300).
10-Formyltetrahydrofolate => Tetrahydrofolate. 10-Formyltetrahydrofolate + H2O <=> Formate + Tetrahydrofolate (R00944, EC 3.5.1.10). Catalysed by formyltetrahydrofolate deformylase: purU (NBRC116181_05970).

[Other genes on the map]
lpdA (NBRC116181_14180): dihydrolipoyl dehydrogenase [K00382; EC 1.8.1.4]
